Pathway: Terpenoid backbone biosynthesis - Candidatus Accumulibacter cognatus
KEGG pathway acog00900
Organism: Candidatus Accumulibacter cognatus (Prokaryotes > Bacteria > Betaproteobacteria > Accumulibacter)
Projected from a reference pathway through KEGG orthologs, so not all of it need apply to this organism.
Only part of this genome's gene assignments is listed here.
Class: Metabolism > Metabolism of terpenoids and polyketides

[C5 isoprenoid biosynthesis, non-mevalonate pathway (module M00096, partly present)]
1) D-Glyceraldehyde 3-phosphate + Pyruvate <=> 1-Deoxy-D-xylulose 5-phosphate. Pyruvate + D-Glyceraldehyde 3-phosphate <=> 1-Deoxy-D-xylulose 5-phosphate + CO2 (R05636, EC 2.2.1.7). Catalysed by 1-deoxy-D-xylulose-5-phosphate synthase: dxs (HWD57_23180).
2) 1-Deoxy-D-xylulose 5-phosphate => 2-C-Methyl-D-erythritol 4-phosphate. Reaction R05688.
3) 2-C-Methyl-D-erythritol 4-phosphate => 4-(Cytidine 5'-diphospho)-2-C-methyl-D-erythritol. Reaction R05633.
4) 4-(Cytidine 5'-diphospho)-2-C-methyl-D-erythritol => 2-Phospho-4-(cytidine 5'-diphospho)-2-C-methyl-D-erythritol. 4-(Cytidine 5'-diphospho)-2-C-methyl-D-erythritol + ATP <=> 2-Phospho-4-(cytidine 5'-diphospho)-2-C-methyl-D-erythritol + ADP (R05634, EC 2.7.1.148). Catalysed by 4-diphosphocytidyl-2-C-methyl-D-erythritol kinase: ispE (HWD57_05115).
5) 2-Phospho-4-(cytidine 5'-diphospho)-2-C-methyl-D-erythritol => 2-C-Methyl-D-erythritol 2,4-cyclodiphosphate. Reaction R05637.
6) 2-C-Methyl-D-erythritol 2,4-cyclodiphosphate => 1-Hydroxy-2-methyl-2-butenyl 4-diphosphate. 2-C-Methyl-D-erythritol 2,4-cyclodiphosphate + 2 Reduced ferredoxin <=> 1-Hydroxy-2-methyl-2-butenyl 4-diphosphate + H2O + 2 Oxidized ferredoxin (R08689, EC 1.17.7.1). Catalysed by (E)-4-hydroxy-3-methylbut-2-enyl-diphosphate synthase: ispG (HWD57_17515). Alternatively: 1-Hydroxy-2-methyl-2-butenyl 4-diphosphate + H2O + Oxidized flavodoxin <=> 2-C-Methyl-D-erythritol 2,4-cyclodiphosphate + Reduced flavodoxin (R10859, EC 1.17.7.3). Catalysed by (E)-4-hydroxy-3-methylbut-2-enyl-diphosphate synthase: ispG.
7) 1-Hydroxy-2-methyl-2-butenyl 4-diphosphate => Isopentenyl diphosphate. 1-Hydroxy-2-methyl-2-butenyl 4-diphosphate + 2 Reduced ferredoxin + 2 H+ <=> Isopentenyl diphosphate + 2 Oxidized ferredoxin + H2O (R05884, EC 1.17.7.4). Catalysed by 4-hydroxy-3-methylbut-2-en-1-yl diphosphate reductase: ispH (HWD57_22825).
8) Isopentenyl diphosphate <=> Dimethylallyl diphosphate. Reaction R01123.

[Further reactions]
1-Hydroxy-2-methyl-2-butenyl 4-diphosphate => Dimethylallyl diphosphate. Dimethylallyl diphosphate + 2 Oxidized ferredoxin + H2O <=> 1-Hydroxy-2-methyl-2-butenyl 4-diphosphate + 2 Reduced ferredoxin + 2 H+ (R08210, EC 1.17.7.4). Catalysed by 4-hydroxy-3-methylbut-2-en-1-yl diphosphate reductase: ispH.
trans,trans-Farnesyl diphosphate => di-trans,poly-cis-Undecaprenyl diphosphate. trans,trans-Farnesyl diphosphate + 8 Isopentenyl diphosphate <=> di-trans,poly-cis-Undecaprenyl diphosphate + 8 Diphosphate (R06447, EC 2.5.1.31). Catalysed by undecaprenyl diphosphate synthase: uppS (HWD57_20975).
